Receptor: FZD1
Organism: Sus scrofa

Ligands in cell-cell communication lists:
- MYOC: listed by ConnectomeDB2025; inferred from the human pair; PMID 19188438
- WNT1: listed by ConnectomeDB2025; inferred from the human pair; PMID 21752258
- WNT10A: listed by ConnectomeDB2025; inferred from the human pair; PMID 28733458
- WNT2: listed by ConnectomeDB2025; inferred from the human pair; PMID 10557084
- WNT3: listed by ConnectomeDB2025; inferred from the human pair; PMID 10557084, 28733458
- WNT3A: listed by ConnectomeDB2025; inferred from the human pair; PMID 10557084, 25605717, 28733458
- WNT4: listed by ConnectomeDB2025; inferred from the human pair; PMID 31216173
- WNT5A: listed by ConnectomeDB2025; inferred from the human pair; PMID 25605717
- WNT5B: listed by ConnectomeDB2025; inferred from the human pair; PMID 25605717
- WNT7A: listed by ConnectomeDB2025; inferred from the human pair; PMID 28733458
- WNT7B: listed by ConnectomeDB2025; inferred from the human pair; PMID 15923619, 28733458
- WNT9A: listed by ConnectomeDB2025; inferred from the human pair; PMID 28733458